External stimuli response > temperature > cold response > cold-responsive mRNA chaperone (CSD)
Brassica rapa, MapMan bin assignment (PLAZA 5.0)

Identifier: 26.4.3.2
Parent bin: External stimuli response > temperature > cold response

Genes assigned to this bin (7):
- BraA01t00256Z
- BraA03t15468Z
- BraA04t17216Z
- BraA07t28102Z
- BraA07t28969Z
- BraA08t34583Z
- BraA09t41242Z
